Fatty acid beta-oxidation in Paraglaciecola psychrophila 170

Class: Lipid metabolism. Proteins placed by automatic annotation (unreviewed entries).

Member: long-chain-acyl-CoA dehydrogenase (EC 1.3.8.8); medium-chain acyl-CoA dehydrogenase (EC 1.3.8.7). Genes: C427_3960 (K7A063), C427_2504 (K7A8Q4)
  a long-chain 2,3-saturated fatty acyl-CoA + oxidized [electron-transfer flavoprotein] + H(+) = a long-chain (2E)-enoyl-CoA + reduced [electron-transfer flavoprotein] [RHEA:17721]
  a medium-chain 2,3-saturated fatty acyl-CoA + oxidized [electron-transfer flavoprotein] + H(+) = a medium-chain (2E)-enoyl-CoA + reduced [electron-transfer flavoprotein] [RHEA:14477]
Member: acetyl-CoA C-acyltransferase (EC 2.3.1.16). Genes: fadA (C427_5359, K6Z649), fadI (C427_1898, K7AMG8)
  an acyl-CoA + acetyl-CoA = a 3-oxoacyl-CoA + CoA [RHEA:21564]
Member: 3-hydroxyacyl-CoA dehydrogenase (EC 1.1.1.35). Genes: fadJ (C427_1899, K6ZKT4), C427_1827 (K6ZN33), fadN (C427_0297, K7A5N8)
  a (3S)-3-hydroxyacyl-CoA + NAD(+) = a 3-oxoacyl-CoA + NADH + H(+) [RHEA:22432]
Other members. Genes: C427_2667 (M4RMI5), C427_3755 (M4RT79)
